Pathway: Glutathione metabolism - Radiobacillus kanasensis
KEGG pathway rax00480
Organism: Radiobacillus kanasensis (Prokaryotes > Bacteria > Bacilli > Radiobacillus)
Derived from the reference map by orthology, which does not show that the pathway is active here.
Class: Metabolism > Metabolism of other amino acids

[Reactions]
- 5-Oxoproline => L-Glutamate. ATP + 5-Oxoproline + 2 H2O <=> ADP + Orthophosphate + L-Glutamate (R00251, EC 3.5.2.9). Catalysed by 5-oxoprolinase (ATP-hydrolysing) subunit A: KO561_15465.
- Glutathione => Glutathione disulfide. Hydrogen peroxide + 2 Glutathione <=> Glutathione disulfide + 2 H2O (R00274, EC 1.11.1.9). Catalysed by glutathione peroxidase: KO561_02000.
- Glutathione => Cys-Gly + L-Glutamate. Glutathione + H2O <=> Cys-Gly + L-Glutamate (R00494, EC 3.4.19.13). Catalysed by gamma-glutamyltranspeptidase / glutathione hydrolase: KO561_15440.
- Glutathione + L-Amino acid => (5-L-Glutamyl)-L-amino acid + Cys-Gly. Glutathione + L-Amino acid <=> Cys-Gly + (5-L-Glutamyl)-L-amino acid (R01262, EC 2.3.2.2). Catalysed by gamma-glutamyltranspeptidase / glutathione hydrolase: KO561_15440.
- R-S-Glutathione => R-S-Cysteinylglycine + L-Glutamate. R-S-Glutathione + H2O <=> R-S-Cysteinylglycine + L-Glutamate (R03916, EC 2.3.2.2). Catalysed by gamma-glutamyltranspeptidase / glutathione hydrolase: KO561_15440.
- NADP+ => NADPH. Isocitrate + NADP+ <=> 2-Oxoglutarate + CO2 + NADPH + H+ (R00267, EC 1.1.1.42). Catalysed by isocitrate dehydrogenase: icd (KO561_12420).
- NADP+ => NADPH. 6-Phospho-D-gluconate + NADP+ <=> D-Ribulose 5-phosphate + CO2 + NADPH + H+ (R01528, EC 1.1.1.44). Catalysed by 6-phosphogluconate dehydrogenase: gnd (KO561_15530).
- Putrescine => Spermidine. S-Adenosylmethioninamine + Putrescine <=> 5'-Methylthioadenosine + Spermidine (R01920, EC 2.5.1.16). Catalysed by spermidine synthase: speE (KO561_17610), KO561_12515.
- Cadaverine => Aminopropylcadaverine. S-Adenosylmethioninamine + Cadaverine <=> 5'-Methylthioadenosine + Aminopropylcadaverine (R08359, EC 2.5.1.16). Catalysed by spermidine synthase: speE, KO561_12515.
